MapMan bin: Protein biosynthesis > translation initiation > mRNA loading > mRNA poly-A-tail binding factor (PABP)
Species: Hordeum vulgare
Database: MapMan bin assignment (PLAZA 5.0)
Identifier: 17.4.2.5
Parent bin: Protein biosynthesis > translation initiation > mRNA loading

Genes assigned to this bin (4):
Horvu_MOREX_2H01G527100, Horvu_MOREX_4H01G324300, Horvu_MOREX_5H01G277600, Horvu_MOREX_7H01G376600
